# Protein modification > phosphorylation > protein serine/threonine phosphatase superfamily > PPP Fe-Zn-dependent phosphatase families > PP1-class phosphatase

Organism: Aegilops tauschii
Source: MapMan bin assignment (PLAZA 5.0)

Genes assigned to this bin (7):
AET6Gv20963200 AET1Gv20250300 AET5Gv21213900 AET7Gv20319100 AET3Gv20443200 AET6Gv20978100 AET4Gv20538300

Identifier: 18.4.25.1.1
Parent bin: Protein modification > phosphorylation > protein serine/threonine phosphatase superfamily > PPP Fe-Zn-dependent phosphatase families
